Integrated stress response (ISR) signaling pathway - Streptomyces olivoreticuli
KEGG pathway sov04156
Organism: Streptomyces olivoreticuli (Prokaryotes > Bacteria > Actinomycetota > Streptomyces)
Genes are placed on KEGG's reference pathway by orthology. The organism may not use every step.
Class: Cellular Processes > Cell growth and death

[Genes]
  QZH56_10630: tRNA-Met [K14230]
  QZH56_10640: tRNA-Met [K14230]
  QZH56_17015: tRNA-Met [K14230]
  QZH56_20015: tRNA-Met [K14230]
  QZH56_25125: tRNA-Ile [K14230]
  QZH56_35040: tRNA-Met [K14230]
  dnaK (QZH56_18740): molecular chaperone DnaK [K04043]
  groL (QZH56_13350): chaperonin GroEL [K04077; EC 5.6.1.7]
  groL (QZH56_20520): chaperonin GroEL [K04077; EC 5.6.1.7]
